One subsystem of EMBL GEMs Brachybacterium massiliense mt5, a genome-scale metabolic model of Brachybacterium massiliense mt5: 106 reactions and 40 genes.
The model file names no subsystems; reactions are grouped by the subsystem or pathway that their identifiers have in BiGG, VMH, KEGG or MetaCyc, so a group may be only a fragment of its pathway.

reaction | equation | compartment | EC | gene rule | PMID
3-oxoacyl-[acyl-carrier-protein] reductase (n-C4:0) | Acetoacetyl-ACP + H+ + NADPH <=> (3R)-3-Hydroxyacyl-[acyl-carrier protein] + NADP+ | cytosol | 1.1.1.100 | WP_087483712.1 or WP_087484146.1 or WP_087484882.1 or WP_087485621.1 or WP_087486200.1 or WP_087486218.1 | -
3-hydroxyacyl-[acyl-carrier-protein] dehydratase (n-C4:0) | (3R)-3-Hydroxyacyl-[acyl-carrier protein] => But-2-enoyl-[acyl-carrier protein] + H2O | cytosol | 4.2.1.58 | - | -
Enoyl-[acyl-carrier-protein] reductase (NADH) (n-C4:0) | But-2-enoyl-[acyl-carrier protein] + H+ + NADH => Butyryl-ACP (n-C4:0ACP) + NAD+ | cytosol | 2.3.1.- | - | -
3-oxoacyl-[acyl-carrier-protein] synthase (n-C6:0) | Butyryl-ACP (n-C4:0ACP) + H+ + Malonyl-[acyl-carrier protein] => 3-Oxohexanoyl-[acyl-carrier protein] + Acyl carrier protein + CO2 | cytosol | 2.3.1.86 | WP_087484097.1 or WP_087485276.1 | -
3-oxoacyl-[acyl-carrier-protein] reductase (n-C6:0) | 3-Oxohexanoyl-[acyl-carrier protein] + H+ + NADPH <=> (R)-3-Hydroxyhexanoyl-[acyl-carrier protein] + NADP+ | cytosol | 2.3.1.86 | WP_087483712.1 or WP_087484146.1 or WP_087484882.1 or WP_087485621.1 or WP_087486200.1 or WP_087486218.1 | -
3-hydroxyacyl-[acyl-carrier-protein] dehydratase (n-C6:0) | (R)-3-Hydroxyhexanoyl-[acyl-carrier protein] => H2O + Trans-Hex-2-enoyl-[acyl-carrier protein] | cytosol | 4.2.1.59 | - | -
Enoyl-[acyl-carrier-protein] reductase (NADH) (n-C6:0) | H+ + NADH + Trans-Hex-2-enoyl-[acyl-carrier protein] => Hexanoyl-ACP (n-C6:0ACP) + NAD+ | cytosol | 2.3.1.- | - | -
3-oxoacyl-[acyl-carrier-protein] synthase (n-C8:0) | H+ + Hexanoyl-ACP (n-C6:0ACP) + Malonyl-[acyl-carrier protein] => 3-Oxooctanoyl-[acyl-carrier protein] + Acyl carrier protein + CO2 | cytosol | 2.3.1.86 | WP_087484097.1 or WP_087485276.1 | -
3-oxoacyl-[acyl-carrier-protein] reductase (n-C8:0) | 3-Oxooctanoyl-[acyl-carrier protein] + H+ + NADPH <=> (R)-3-Hydroxyoctanoyl-[acyl-carrier protein] + NADP+ | cytosol | 2.3.1.86 | WP_087483712.1 or WP_087484146.1 or WP_087484882.1 or WP_087485621.1 or WP_087486200.1 or WP_087486218.1 | -
3-hydroxyacyl-[acyl-carrier-protein] dehydratase (n-C8:0) | (R)-3-Hydroxyoctanoyl-[acyl-carrier protein] => H2O + Trans-Oct-2-enoyl-[acyl-carrier protein] | cytosol | 4.2.1.59 | - | -
Enoyl-[acyl-carrier-protein] reductase (NADH) (n-C8:0) | H+ + NADH + Trans-Oct-2-enoyl-[acyl-carrier protein] => NAD+ + Octanoyl-ACP (n-C8:0ACP) | cytosol | 2.3.1.- | - | -
3-oxoacyl-[acyl-carrier-protein] synthase (n-C10:0) | H+ + Malonyl-[acyl-carrier protein] + Octanoyl-ACP (n-C8:0ACP) => 3-Oxodecanoyl-[acyl-carrier protein] + Acyl carrier protein + CO2 | cytosol | 2.3.1.86 | WP_087484097.1 or WP_087485276.1 | -
3-oxoacyl-[acyl-carrier-protein] reductase (n-C10:0) | 3-Oxodecanoyl-[acyl-carrier protein] + H+ + NADPH <=> (R)-3-Hydroxydecanoyl-[acyl-carrier protein] + NADP+ | cytosol | 2.3.1.86 | WP_087483712.1 or WP_087484146.1 or WP_087484882.1 or WP_087485621.1 or WP_087486200.1 or WP_087486218.1 | -
3-hydroxyacyl-[acyl-carrier-protein] dehydratase (n-C10:0) | (R)-3-Hydroxydecanoyl-[acyl-carrier protein] => H2O + Trans-Dec-2-enoyl-[acyl-carrier protein] | cytosol | 4.2.1.59 | - | -
Trans-2-decenoyl-ACP isomerase | Trans-Dec-2-enoyl-[acyl-carrier protein] <=> Cis-dec-3-enoyl-[acyl-carrier protein] (n-C10:1) | cytosol | - | - | -
3-oxoacyl-[acyl-carrier-protein] synthase (n-C12:1) | Cis-dec-3-enoyl-[acyl-carrier protein] (n-C10:1) + H+ + Malonyl-[acyl-carrier protein] => 3-oxo-cis-dodec-5-enoyl-[acyl-carrier protein] + Acyl carrier protein + CO2 | cytosol | 2.3.1.41 | WP_087484097.1 or WP_087485276.1 | -
3-oxoacyl-[acyl-carrier-protein] reductase (n-C12:1) | 3-oxo-cis-dodec-5-enoyl-[acyl-carrier protein] + H+ + NADPH => (R)-3-hydroxy-cis-dodec-5-enoyl-[acyl-carrier protein] + NADP+ | cytosol | 1.1.1.100 | WP_087483712.1 or WP_087484146.1 or WP_087484882.1 or WP_087485621.1 or WP_087486200.1 or WP_087486218.1 | -
3-hydroxyacyl-[acyl-carrier-protein] dehydratase (n-C12:1) | (R)-3-hydroxy-cis-dodec-5-enoyl-[acyl-carrier protein] => H2O + Trans-3-cis-5-dodecenoyl-[acyl-carrier protein] | cytosol | 4.2.1.61 | - | -
Enoyl-[acyl-carrier-protein] reductase (NADH) (n-C12:1) | H+ + NADH + Trans-3-cis-5-dodecenoyl-[acyl-carrier protein] => Cis-dodec-5-enoyl-[acyl-carrier protein] (n-C12:1) + NAD+ | cytosol | 1.3.1.9 | - | -
3-oxoacyl-[acyl-carrier-protein] synthase (n-C14:1) | Cis-dodec-5-enoyl-[acyl-carrier protein] (n-C12:1) + H+ + Malonyl-[acyl-carrier protein] => 3-oxo-cis-myristol-7-eoyl-[acyl-carrier protein] + Acyl carrier protein + CO2 | cytosol | 2.3.1.41 | WP_087484097.1 or WP_087485276.1 | -
3-oxoacyl-[acyl-carrier-protein] reductase (n-C14:1) | 3-oxo-cis-myristol-7-eoyl-[acyl-carrier protein] + H+ + NADPH => (R)-3-hydroxy-cis-myristol-7-eoyl-[acyl-carrier protein] + NADP+ | cytosol | 1.1.1.100 | WP_087483712.1 or WP_087484146.1 or WP_087484882.1 or WP_087485621.1 or WP_087486200.1 or WP_087486218.1 | -
3-hydroxyacyl-[acyl-carrier-protein] dehydratase (n-C14:1) | (R)-3-hydroxy-cis-myristol-7-eoyl-[acyl-carrier protein] => H2O + Trans-3-cis-7-myristoleoyl-[acyl-carrier protein] | cytosol | 4.2.1.61 | - | -
Enoyl-[acyl-carrier-protein] reductase (NADH) (n-C14:1) | H+ + NADH + Trans-3-cis-7-myristoleoyl-[acyl-carrier protein] => NAD+ + Cis-tetradec-7-enoyl-[acyl-carrier protein] (n-C14:1) | cytosol | 1.3.1.9 | - | -
3-oxoacyl-[acyl-carrier-protein] synthase (n-C16:1) | H+ + Malonyl-[acyl-carrier protein] + Cis-tetradec-7-enoyl-[acyl-carrier protein] (n-C14:1) => 3-oxo-cis-palm-9-eoyl-[acyl-carrier protein] + Acyl carrier protein + CO2 | cytosol | 2.3.1.41 | WP_087484097.1 or WP_087485276.1 | -
3-oxoacyl-[acyl-carrier-protein] reductase (n-C16:1) | 3-oxo-cis-palm-9-eoyl-[acyl-carrier protein] + H+ + NADPH => (R)-3-hydroxy-cis-palm-9-eoyl-[acyl-carrier protein] + NADP+ | cytosol | 1.1.1.100 | WP_087483712.1 or WP_087484146.1 or WP_087484882.1 or WP_087485621.1 or WP_087486200.1 or WP_087486218.1 | -
3-hydroxyacyl-[acyl-carrier-protein] dehydratase (n-C16:1) | (R)-3-hydroxy-cis-palm-9-eoyl-[acyl-carrier protein] => H2O + Trans-3-cis-9-palmitoleoyl-[acyl-carrier protein] | cytosol | 4.2.1.61 | - | -
Enoyl-[acyl-carrier-protein] reductase (NADH) (n-C16:1) | H+ + NADH + Trans-3-cis-9-palmitoleoyl-[acyl-carrier protein] => Cis-hexadec-9-enoyl-[acyl-carrier protein] (n-C16:1) + NAD+ | cytosol | 1.3.1.9 | - | -
3-oxoacyl-[acyl-carrier-protein] synthase (n-C18:1) | H+ + Cis-hexadec-9-enoyl-[acyl-carrier protein] (n-C16:1) + Malonyl-[acyl-carrier protein] => 3-oxo-cis-vacc-11-enoyl-[acyl-carrier protein] + Acyl carrier protein + CO2 | cytosol | 2.3.1.179 | WP_087484097.1 or WP_087485276.1 | -
3-oxoacyl-[acyl-carrier-protein] reductase (n-C18:1) | 3-oxo-cis-vacc-11-enoyl-[acyl-carrier protein] + H+ + NADPH => (R)-3-hydroxy-cis-vacc-11-enoyl-[acyl-carrier protein] + NADP+ | cytosol | 1.1.1.100 | WP_087483712.1 or WP_087484146.1 or WP_087484882.1 or WP_087485621.1 or WP_087486200.1 or WP_087486218.1 | -
3-hydroxyacyl-[acyl-carrier-protein] dehydratase (n-C18:1) | (R)-3-hydroxy-cis-vacc-11-enoyl-[acyl-carrier protein] => H2O + Trans-3-cis-11-vacceoyl-[acyl-carrier protein] | cytosol | 4.2.1.61 | - | -
Enoyl-[acyl-carrier-protein] reductase (NADH) (n-C18:1) | H+ + NADH + Trans-3-cis-11-vacceoyl-[acyl-carrier protein] => NAD+ + Cis-octadec-11-enoyl-[acyl-carrier protein] (n-C18:1) | cytosol | 1.3.1.9 | - | -
Acyl-[acyl-carrier-protein] synthetase (n-C14:0) | Acyl carrier protein + ATP + Tetradecanoate (n-C14:0) => AMP + Myristoyl-ACP (n-C14:0ACP) + Diphosphate | cytosol | 6.2.1.20 | WP_087485764.1 | -
3-oxoacyl-[acyl-carrier-protein] synthase (n-C16:0) | H+ + Malonyl-[acyl-carrier protein] + Myristoyl-ACP (n-C14:0ACP) => 3-Oxohexadecanoyl-[acyl-carrier protein] + Acyl carrier protein + CO2 | cytosol | 2.3.1.86 | WP_087484097.1 or WP_087485276.1 | -
3-oxoacyl-[acyl-carrier-protein] reductase (n-C16:0) | 3-Oxohexadecanoyl-[acyl-carrier protein] + H+ + NADPH <=> R-3-hydroxypalmitoyl-[acyl-carrier protein] + NADP+ | cytosol | 2.3.1.86 | WP_087483712.1 or WP_087484146.1 or WP_087484882.1 or WP_087485621.1 or WP_087486200.1 or WP_087486218.1 | -
3-hydroxyacyl-[acyl-carrier-protein] dehydratase (n-C16:0) | R-3-hydroxypalmitoyl-[acyl-carrier protein] => H2O + Trans-Hexadec-2-enoyl-[acyl-carrier protein] | cytosol | 4.2.1.59 | - | -
Enoyl-[acyl-carrier-protein] reductase (NADH) (n-C16:0) | H+ + NADH + Trans-Hexadec-2-enoyl-[acyl-carrier protein] => NAD+ + Palmitoyl-ACP (n-C16:0ACP) | cytosol | 1.3.1.9 | - | -
3-oxoacyl-[acyl-carrier-protein] synthase (n-C18:0) | H+ + Malonyl-[acyl-carrier protein] + Palmitoyl-ACP (n-C16:0ACP) => 3-Oxooctadecanoyl-[acyl-carrier protein] + Acyl carrier protein + CO2 | cytosol | 2.3.1.41 | WP_087484097.1 or WP_087485276.1 | -
3-oxoacyl-[acyl-carrier-protein] reductase (n-C18:0) | 3-Oxooctadecanoyl-[acyl-carrier protein] + H+ + NADPH <=> (R)-3-Hydroxyoctadecanoyl-[acyl-carrier protein] + NADP+ | cytosol | 1.1.1.100 | WP_087483712.1 or WP_087484146.1 or WP_087484882.1 or WP_087485621.1 or WP_087486200.1 or WP_087486218.1 | -
3-hydroxyacyl-[acyl-carrier-protein] dehydratase (n-C18:0) | (R)-3-Hydroxyoctadecanoyl-[acyl-carrier protein] => H2O + Trans-octadec-2-enoyl-[acyl-carrier protein] | cytosol | 4.2.1.61 | - | -
Enoyl-[acyl-carrier-protein] reductase (NADH) (n-C18:0) | H+ + NADH + Trans-octadec-2-enoyl-[acyl-carrier protein] => NAD+ + Octadecanoyl-ACP (n-C18:0ACP) | cytosol | 1.3.1.9 | - | -
Acyl-[acyl-carrier-protein] synthetase  (n-C14:1) | Acyl carrier protein + ATP + Tetradecenoate (n-C14:1) => AMP + Diphosphate + Cis-tetradec-7-enoyl-[acyl-carrier protein] (n-C14:1) | cytosol | 6.2.1.20 | WP_087485764.1 | -
Acyl-[acyl-carrier-protein] synthetase  (n-C16:0) | Acyl carrier protein + ATP + Hexadecanoate (n-C16:0) => AMP + Palmitoyl-ACP (n-C16:0ACP) + Diphosphate | cytosol | 6.2.1.20 | WP_087485764.1 | -
Acyl-[acyl-carrier-protein] synthetase  (n-C16:1) | Acyl carrier protein + ATP + Hexadecenoate (n-C16:1) => AMP + Cis-hexadec-9-enoyl-[acyl-carrier protein] (n-C16:1) + Diphosphate | cytosol | - | WP_087485764.1 | -
Acyl-[acyl-carrier-protein] synthetase  (n-C18:1) | Acyl carrier protein + ATP + Octadecenoate (n-C18:1) => AMP + Cis-octadec-11-enoyl-[acyl-carrier protein] (n-C18:1) + Diphosphate | cytosol | - | WP_087485764.1 | -
Acyl-[acyl-carrier-protein] synthetase  (n-C18:0) | Acyl carrier protein + ATP + Octadecanoate (n-C18:0) => AMP + Octadecanoyl-ACP (n-C18:0ACP) + Diphosphate | cytosol | 6.2.1.20 | WP_087485764.1 | -
Acyl-[acyl-carrier-protein] synthetase  (n-C12:0) | Acyl carrier protein + ATP + Dodecanoate (n-C12:0) => AMP + Dodecanoyl-ACP (n-C12:0ACP) + Diphosphate | cytosol | 6.2.1. | WP_087485764.1 | -
3-oxoacyl-[acyl-carrier-protein] synthase (n-C14:0) | Dodecanoyl-ACP (n-C12:0ACP) + H+ + Malonyl-[acyl-carrier protein] => 3-Oxotetradecanoyl-[acyl-carrier protein] + Acyl carrier protein + CO2 | cytosol | 2.3.1.86 | WP_087484097.1 or WP_087485276.1 | -
3-oxoacyl-[acyl-carrier-protein] reductase (n-C14:0) | 3-Oxotetradecanoyl-[acyl-carrier protein] + H+ + NADPH <=> (R)-3-Hydroxytetradecanoyl-[acyl-carrier protein] + NADP+ | cytosol | 2.3.1.86 | WP_087483712.1 or WP_087484146.1 or WP_087484882.1 or WP_087485621.1 or WP_087486200.1 or WP_087486218.1 | -
Acyl-[acyl-carrier-protein] synthetase  (n-C10:0) | Acyl carrier protein + ATP + Decanoate (n-C10:0) => AMP + Decanoyl-ACP (n-C10:0ACP) + Diphosphate | cytosol | 6.2.1.20 | WP_087485764.1 | -
3-oxoacyl-[acyl-carrier-protein] synthase (n-C12:0) | Decanoyl-ACP (n-C10:0ACP) + H+ + Malonyl-[acyl-carrier protein] => 3-Oxododecanoyl-[acyl-carrier protein] + Acyl carrier protein + CO2 | cytosol | 2.3.1.86 | WP_087484097.1 or WP_087485276.1 | -
3-oxoacyl-[acyl-carrier-protein] reductase (n-C12:0) | 3-Oxododecanoyl-[acyl-carrier protein] + H+ + NADPH <=> (R)-3-Hydroxydodecanoyl-[acyl-carrier protein] + NADP+ | cytosol | 2.3.1.86 | WP_087483712.1 or WP_087484146.1 or WP_087484882.1 or WP_087485621.1 or WP_087486200.1 or WP_087486218.1 | -
3-hydroxyacyl-[acyl-carrier-protein] dehydratase (n-C12:0) | (R)-3-Hydroxydodecanoyl-[acyl-carrier protein] => H2O + Trans-Dodec-2-enoyl-[acyl-carrier protein] | cytosol | 4.2.1.59 | - | -
Enoyl-[acyl-carrier-protein] reductase (NADH) (n-C12:0) | H+ + NADH + Trans-Dodec-2-enoyl-[acyl-carrier protein] => Dodecanoyl-ACP (n-C12:0ACP) + NAD+ | cytosol | 2.3.1.- | - | -
Acyl-[acyl-carrier-protein] synthetase  (n-C8:0) | Acyl carrier protein + ATP + Octanoate (n-C8:0) => AMP + Octanoyl-ACP (n-C8:0ACP) + Diphosphate | cytosol | 6.2.1. | WP_087485764.1 | -
D-alanine-D-alanine ligase (reversible) | 2 D-Alanine + ATP <=> ADP + D-Alanyl-D-alanine + H+ + Phosphate | cytosol | 6.3.2.4 | WP_087485420.1 | -
UDP-N-acetylmuramoyl-L-alanyl-D-glutamyl-meso-2,6-diaminopimeloyl-D-alanyl-D-alanine synthetase | D-Alanyl-D-alanine + ATP + UDP-N-acetylmuramoyl-L-alanyl-D-gamma-glutamyl-meso-2,6-diaminopimelate => ADP + H+ + Phosphate + UDP-N-acetylmuramoyl-L-alanyl-D-glutamyl-meso-2,6-diaminopimeloyl-D-alanyl-D-alanine | cytosol | 6.3.2.10 | WP_087484372.1 | -
Phospho-N-acetylmuramoyl-pentapeptide-transferase (meso-2,6-diaminopimelate) | Undecaprenyl phosphate + UDP-N-acetylmuramoyl-L-alanyl-D-glutamyl-meso-2,6-diaminopimeloyl-D-alanyl-D-alanine => Undecaprenyl-diphospho-N-acetylmuramoyl-L-alanyl-D-glutamyl-meso-2,6-diaminopimeloyl-D-alanyl-D-alanine + UMP | cytosol | 2.7.8.13 | WP_087484371.1 | -
UDP-N-acetylglucosamine-N-acetylmuramyl-(pentapeptide)pyrophosphoryl-undecaprenol N-acetylglucosamine transferase | UDP-N-acetyl-D-glucosamine + Undecaprenyl-diphospho-N-acetylmuramoyl-L-alanyl-D-glutamyl-meso-2,6-diaminopimeloyl-D-alanyl-D-alanine => H+ + Undecaprenyl-diphospho-N-acetylmuramoyl-(N-acetylglucosamine)-L-ala-D-glu-meso-2,6-diaminopimeloyl-D-ala-D-ala + UDP | cytosol | 2.4.1.227 | WP_087484368.1 or WP_087485871.1 | -
PBP substrate translocator | Undecaprenyl-diphospho-N-acetylmuramoyl-(N-acetylglucosamine)-L-ala-D-glu-meso-2,6-diaminopimeloyl-D-ala-D-ala [cytosol] <=> Undecaprenyl-diphospho-N-acetylmuramoyl-(N-acetylglucosamine)-L-ala-D-glu-meso-2,6-diaminopimeloyl-D-ala-D-ala [extracellular space] | several | - | WP_087485166.1 | -
Ethanolamine ammonia-lyase | Ethanolamine => Acetaldehyde + Ammonium | cytosol | 4.3.1.7 | - | -
Fatty-acid-CoA thioesterase (decanoate) | Decanoyl-CoA (n-C10:0CoA) + H2O => CoA + Decanoate (n-C10:0) + H+ | cytosol | 3.1.2.2 | WP_087483244.1 | -
Fatty-acid-CoA thioesterase (octanoate) | H2O + Octanoyl-CoA (n-C8:0CoA) => CoA + H+ + Octanoate (n-C8:0) | cytosol | - | WP_087483244.1 | -
Fatty-acid-CoA ligase (dodecanoate transport via vectoral Co-A coupling) | ATP [cytosol] + CoA [cytosol] + Dodecanoate (n-C12:0) [periplasm] + H+ [periplasm] => AMP [cytosol] + Dodecanoyl-CoA (n-C12:0CoA) [cytosol] + H+ [cytosol] + Diphosphate [cytosol] | several | - | WP_087486360.1 | -
Fatty-acid-CoA thioesterase (dodecanoate) | Dodecanoyl-CoA (n-C12:0CoA) + H2O => CoA + Dodecanoate (n-C12:0) + H+ | cytosol | 3.1.2.2 | WP_087483244.1 | -
Fatty-acid-CoA ligase (tetradecanoate transport via vectoral Co-A coupling) | ATP [cytosol] + CoA [cytosol] + H+ [periplasm] + Tetradecanoate (n-C14:0) [periplasm] => AMP [cytosol] + H+ [cytosol] + Diphosphate [cytosol] + Tetradecanoyl-CoA (n-C14:0CoA) [cytosol] | several | - | WP_087486360.1 | -
Fatty-acid-CoA thioesterase (tetradecanoate) | H2O + Tetradecanoyl-CoA (n-C14:0CoA) => CoA + H+ + Tetradecanoate (n-C14:0) | cytosol | 3.1.2.2 | WP_087483244.1 | -
Fatty-acid-CoA ligase (tetradecenoate transport via vectoral Co-A coupling) | ATP [cytosol] + CoA [cytosol] + H+ [periplasm] + Tetradecenoate (n-C14:1) [periplasm] => AMP [cytosol] + H+ [cytosol] + Diphosphate [cytosol] + Tetradecenoyl-CoA (n-C14:1CoA) [cytosol] | several | - | WP_087486360.1 | -
Fatty-acid-CoA thioesterase (tetradecenoate) | H2O + Tetradecenoyl-CoA (n-C14:1CoA) => CoA + H+ + Tetradecenoate (n-C14:1) | cytosol | - | WP_087483244.1 | -
Fatty-acid-CoA ligase (hexadecanoate transport via vectoral Co-A coupling) | ATP [cytosol] + CoA [cytosol] + H+ [periplasm] + Hexadecanoate (n-C16:0) [periplasm] => AMP [cytosol] + H+ [cytosol] + Palmitoyl-CoA (n-C16:0CoA) [cytosol] + Diphosphate [cytosol] | several | - | WP_087486360.1 | -
Fatty-acid-CoA thioesterase (hexadecanoate) | H2O + Palmitoyl-CoA (n-C16:0CoA) => CoA + H+ + Hexadecanoate (n-C16:0) | cytosol | 3.1.2.22 | WP_087483244.1 | -
Fatty-acid-CoA ligase (hexadecenoate transport via vectoral Co-A coupling) | ATP [cytosol] + CoA [cytosol] + H+ [periplasm] + Hexadecenoate (n-C16:1) [periplasm] => AMP [cytosol] + H+ [cytosol] + Hexadecenoyl-CoA (n-C16:1CoA) [cytosol] + Diphosphate [cytosol] | several | - | WP_087486360.1 | -
Fatty-acid-CoA thioesterase (hexadecenoate) | H2O + Hexadecenoyl-CoA (n-C16:1CoA) => CoA + H+ + Hexadecenoate (n-C16:1) | cytosol | - | WP_087483244.1 | -
Fatty-acid-CoA ligase (octadecanoate transport via vectoral Co-A coupling) | ATP [cytosol] + CoA [cytosol] + H+ [periplasm] + Octadecanoate (n-C18:0) [periplasm] => AMP [cytosol] + H+ [cytosol] + Diphosphate [cytosol] + Stearoyl-CoA (n-C18:0CoA) [cytosol] | several | - | WP_087486360.1 | -
Fatty-acid-CoA thioesterase (octadecanoate) | H2O + Stearoyl-CoA (n-C18:0CoA) => CoA + H+ + Octadecanoate (n-C18:0) | cytosol | 3.1.2.2 | WP_087483244.1 | -
Fatty-acid-CoA ligase (octadecenoate transport via vectoral Co-A coupling) | ATP [cytosol] + CoA [cytosol] + H+ [periplasm] + Octadecenoate (n-C18:1) [periplasm] => AMP [cytosol] + H+ [cytosol] + Octadecenoyl-CoA (n-C18:1CoA) [cytosol] + Diphosphate [cytosol] | several | - | WP_087486360.1 | -
Fatty-acid-CoA thioesterase (octadecenoate) | H2O + Octadecenoyl-CoA (n-C18:1CoA) => CoA + H+ + Octadecenoate (n-C18:1) | cytosol | - | WP_087483244.1 | -
Fatty-acid-CoA ligase (hexanoate transport via vectoral Co-A coupling) | ATP [cytosol] + CoA [cytosol] + H+ [periplasm] + Hexanoate (n-C6:0) [periplasm] => AMP [cytosol] + H+ [cytosol] + Hexanoyl-CoA (n-C6:0CoA) [cytosol] + Diphosphate [cytosol] | several | - | WP_087486360.1 | -
Fatty-acid-CoA thioesterase (hexanoate) | H2O + Hexanoyl-CoA (n-C6:0CoA) => CoA + H+ + Hexanoate (n-C6:0) | cytosol | - | WP_087483244.1 | -
Glucosamine-1-phosphate N-acetyltransferase | Acetyl-CoA + D-Glucosamine 1-phosphate => N-Acetyl-D-glucosamine 1-phosphate + CoA + H+ | cytosol | 2.3.1.157 | WP_087483390.1 | -
UDP-N-acetylglucosamine diphosphorylase | N-Acetyl-D-glucosamine 1-phosphate + H+ + UTP => Diphosphate + UDP-N-acetyl-D-glucosamine | cytosol | 2.7.7.23 | WP_087483390.1 | -
UDP-N-acetylglucosamine 1-carboxyvinyltransferase | Phosphoenolpyruvate + UDP-N-acetyl-D-glucosamine => Phosphate + UDP-N-acetyl-3-O-(1-carboxyvinyl)-D-glucosamine | cytosol | 2.5.1.7 | WP_087485342.1 or WP_087485424.1 | -
UDP-N-acetylenolpyruvoylglucosamine reductase | H+ + NADPH + UDP-N-acetyl-3-O-(1-carboxyvinyl)-D-glucosamine => NADP+ + UDP-N-acetylmuramate | cytosol | 1.3.1.98 | - | -
UDP-N-acetylmuramoyl-L-alanine synthetase | L-Alanine + ATP + UDP-N-acetylmuramate => ADP + H+ + Phosphate + UDP-N-acetylmuramoyl-L-alanine | cytosol | 6.3.2.8 | WP_087484367.1 | -
UDP-N-acetylmuramoyl-L-alanyl-D-glutamate synthetase | ATP + D-Glutamate + UDP-N-acetylmuramoyl-L-alanine => ADP + H+ + Phosphate + UDP-N-acetylmuramoyl-L-alanyl-D-glutamate | cytosol | 6.3.2.9 | WP_087484370.1 | -
UDP-N-acetylmuramoyl-L-alanyl-D-glutamyl-meso-2,6-diaminopimelate synthetase | Meso-2,6-Diaminoheptanedioate + ATP + UDP-N-acetylmuramoyl-L-alanyl-D-glutamate => ADP + H+ + Phosphate + UDP-N-acetylmuramoyl-L-alanyl-D-gamma-glutamyl-meso-2,6-diaminopimelate | cytosol | 6.3.2.13 | WP_087484373.1 | -
Alpha-D-glucose cytidylyltransferase | CTP + D-Glucose 1-phosphate + H+ <=> Diphosphate + CDP-glucose | cytosol | 2.7.7.33 | - | -
CDP glucose 4 6 dehydratase | CDP-glucose => H2O + CDP-4-dehydro-6-deoxy-D-glucose | cytosol | 4.2.1.45 | - | -
CDP 4 dehydro 6 deoxyglucose reductase | H+ + NADH + CDP-4-dehydro-6-deoxy-D-glucose => H2O + NAD+ + CDP-4-dehydro-3-6-dideoxy-D-glucose | cytosol | - | - | -
CDP abequose synthase | H+ + NADH + CDP-4-dehydro-3-6-dideoxy-D-glucose => NAD+ + CDP-abequose | cytosol | - | - | -
Abequosyl transferase | CDP-abequose + Undecaprenyl diphosphate galactose-rhamnose-mannose => CDP + H+ + Undecaprenyl diphosphate galactose-rhamnose-mannose-abequose | cytosol | - | - | -
O-antigen Acetyl-Transferase | Acetyl-CoA + Undecaprenyl diphosphate galactose-rhamnose-mannose-abequose => CoA + Undecaprenyl diphosphate galactose-rhamnose-mannose-abequose-acetyl | cytosol | - | - | -
Glucose-1-phosphate thymidylyltransferase | DTTP + D-Glucose 1-phosphate + H+ => DTDPglucose + Diphosphate | cytosol | 2.7.7.24 | WP_087483482.1 or WP_087483773.1 or WP_087485837.1 | -
DTDPglucose 4,6-dehydratase | DTDPglucose => DTDP-4-dehydro-6-deoxy-D-glucose + H2O | cytosol | 4.2.1.46 | WP_087483483.1 or WP_087483666.1 or WP_087483774.1 | -
DTDP-4-dehydrorhamnose 3,5-epimerase | DTDP-4-dehydro-6-deoxy-D-glucose => DTDP-4-dehydro-6-deoxy-L-mannose | cytosol | 5.1.3.13 | - | -
DTDP-4-dehydrorhamnose reductase | DTDP-4-dehydro-6-deoxy-L-mannose + H+ + NADPH => DTDP-L-rhamnose + NADP+ | cytosol | 1.1.1.133 | WP_087483775.1 | -
Rhamnosyl transferase | DTDP-L-rhamnose + Undecaprenyl diphosphate galactose => DTDP + H+ + Undecaprenyl diphosphate galactose-rhamnose | cytosol | - | - | -
Mannosyl transferase | GDP-D-mannose + Undecaprenyl diphosphate galactose-rhamnose => GDP + H+ + Undecaprenyl diphosphate galactose-rhamnose-mannose | cytosol | - | - | -
UTP-glucose-1-phosphate uridylyltransferase (irreversible) | D-Glucose 1-phosphate + H+ + UTP => Diphosphate + UDPglucose | cytosol | 2.7.7.9 | WP_087485330.1 or WP_087486414.1 | -
UDPglucose 6-dehydrogenase | H2O + 2 NAD+ + UDPglucose => 3 H+ + 2 NADH + UDP-D-glucuronate | cytosol | 1.1.1.22 | WP_087485703.1 or WP_087485873.1 | -
Glutamine-fructose-6-phosphate transaminase | D-Fructose 6-phosphate + L-Glutamine => D-Glucosamine 6-phosphate + L-Glutamate | cytosol | 2.6.1.16 | WP_087484338.1 | -
Phosphoglucosamine mutase | D-Glucosamine 1-phosphate <=> D-Glucosamine 6-phosphate | cytosol | 5.4.2.10 | - | -
Glutamate racemase | D-Glutamate <=> L-Glutamate | cytosol | 5.1.1.3 | WP_087483597.1 | -
Mannose-1-phosphate guanylyltransferase (GDP) | GDP + H+ + D-Mannose 1-phosphate => GDP-D-mannose + Phosphate | cytosol | 2.7.7.22 | WP_087483444.1 | -
Myo-inositol 1-phosphatase | H2O + 1D-myo-Inositol 1-phosphate => Myo-Inositol + Phosphate | cytosol | 3.1.3.25 | WP_087483373.1 or WP_087485511.1 | -
Undecaprenyl-diphosphatase | H2O + Undecaprenyl diphosphate => H+ + Phosphate + Undecaprenyl phosphate | cytosol | - | WP_087485230.1 | -
Undecaprenol-phosphate galactosephosphotransferase | 2 H+ + Undecaprenyl phosphate + UDPgalactose => UMP + Undecaprenyl diphosphate galactose | cytosol | - | - | -

Subsystem: Cell Envelope Biosynthesis